Organism: Fibroporia radiculosa. Proteins placed by automatic annotation (unreviewed entries).

Sub-pathway: L-histidine from 5-phospho-alpha-D-ribose 1-diphosphate
Step 1 of 9: ATP phosphoribosyltransferase (EC 2.4.2.17). Genes: FIBRA_01549 (J4I8J7)
  1-(5-phospho-beta-D-ribosyl)-ATP + diphosphate = 5-phospho-alpha-D-ribose 1-diphosphate + ATP [RHEA:18473]
Step 3 of 9: phosphoribosyl-AMP cyclohydrolase (EC 3.5.4.19); phosphoribosyl-ATP diphosphatase (EC 3.6.1.31); histidinol dehydrogenase (EC 1.1.1.23). Genes: FIBRA_05299 (J4HXA2)
  1-(5-phospho-beta-D-ribosyl)-5'-AMP + H2O = 1-(5-phospho-beta-D-ribosyl)-5-[(5-phospho-beta-D-ribosylamino)methylideneamino]imidazole-4-carboxamide [RHEA:20049]
  1-(5-phospho-beta-D-ribosyl)-ATP + H2O = 1-(5-phospho-beta-D-ribosyl)-5'-AMP + diphosphate + H(+) [RHEA:22828]
  L-histidinol + 2 NAD(+) + H2O = L-histidine + 2 NADH + 3 H(+) [RHEA:20641]
Step 5 of 9: imidazole glycerol-phosphate synthase (EC 4.3.2.10); glutaminase (EC 3.5.1.2). Genes: FIBRA_02384 (J4H1T9)
  5-[(5-phospho-1-deoxy-D-ribulos-1-ylimino)methylamino]-1-(5-phospho-beta-D-ribosyl)imidazole-4-carboxamide + L-glutamine = D-erythro-1-(imidazol-4-yl)glycerol 3-phosphate + 5-amino-1-(5-phospho-beta-D-ribosyl)imidazole-4-carboxamide + L-glutamate + H(+) [RHEA:24793]
  L-glutamine + H2O = L-glutamate + NH4(+) [RHEA:15889]
Step 6 of 9: imidazoleglycerol-phosphate dehydratase (EC 4.2.1.19). Genes: FIBRA_01356 (J4G0Y0)
  D-erythro-1-(imidazol-4-yl)glycerol 3-phosphate = 3-(imidazol-4-yl)-2-oxopropyl phosphate + H2O [RHEA:11040]
Step 8 of 9: histidinol-phosphatase (EC 3.1.3.15). Genes: FIBRA_02390 (J4GMU8)
  L-histidinol phosphate + H2O = L-histidinol + phosphate [RHEA:14465]

Pathway: L-histidine biosynthesis (amino-acid biosynthesis) in Fibroporia radiculosa.
